Inositol phosphate metabolism - Legionella oakridgensis
KEGG pathway lok00562
Organism: Legionella oakridgensis (Prokaryotes > Bacteria > other Gammaproteobacteria > Legionella)
Derived from the reference map by orthology, which does not show that the pathway is active here.
Class: Metabolism > Carbohydrate metabolism

[Reactions]
* 1D-myo-Inositol 3-phosphate => myo-Inositol. 1D-myo-Inositol 3-phosphate + H2O <=> myo-Inositol + Orthophosphate (R01187, EC 3.1.3.25). Catalysed by myo-inositol-1(or 4)-monophosphatase: Loa_02135.
* Inositol 1-phosphate => myo-Inositol. Inositol 1-phosphate + H2O <=> myo-Inositol + Orthophosphate (R01185, EC 3.1.3.25). Catalysed by myo-inositol-1(or 4)-monophosphatase: Loa_02135.
* 3-Oxopropanoate => Acetyl-CoA. 3-Oxopropanoate + CoA + NAD+ <=> Acetyl-CoA + CO2 + NADH + H+ (R00705, EC 1.2.1.18, 1.2.1.27). Catalysed by malonate-semialdehyde dehydrogenase (acetylating) / methylmalonate-semialdehyde dehydrogenase: Loa_00158.
* 3-Oxopropanoate => Acetyl-CoA. 3-Oxopropanoate + CoA + NADP+ <=> Acetyl-CoA + CO2 + NADPH + H+ (R00706, EC 1.2.1.18). Catalysed by malonate-semialdehyde dehydrogenase (acetylating) / methylmalonate-semialdehyde dehydrogenase: Loa_00158.
* Glycerone phosphate => D-Glyceraldehyde 3-phosphate. D-Glyceraldehyde 3-phosphate <=> Glycerone phosphate (R01015, EC 5.3.1.1). Catalysed by triosephosphate isomerase (TIM): tpiA (Loa_02732).
* myo-Inositol 4-phosphate => myo-Inositol. myo-Inositol 4-phosphate + H2O <=> myo-Inositol + Orthophosphate (R01186, EC 3.1.3.25). Catalysed by myo-inositol-1(or 4)-monophosphatase: Loa_02135.
